Organism: Avicennia marina
Source: MapMan bin assignment (PLAZA 5.0)

Genes assigned to this bin (1):
- MSTRG.26294

MapMan bin: RNA processing > RNA 3'-end processing > mRNA polyadenylation > Cleavage and Polyadenylation Specificity Factor (CPSF) complex > component Fip1
Identifier: 16.3.1.2.6
Parent bin: RNA processing > RNA 3'-end processing > mRNA polyadenylation > Cleavage and Polyadenylation Specificity Factor (CPSF) complex
